One subsystem of EMBL GEMs Bacillus farraginis DSM 16013, a genome-scale metabolic model of Bacillus farraginis DSM 16013: 9 reactions and 8 genes.
The model file names no subsystems; reactions are grouped by the subsystem or pathway that their identifiers have in BiGG, VMH, KEGG or MetaCyc, so a group may be only a fragment of its pathway.

1. Acetyl-CoA synthetase, EC 6.2.1.1
   Acetate + ATP + Coenzyme A => Acetyl-CoA + AMP + Diphosphate  (cytosol)
   Genes: WP_058005581.1

2. Phosphotransacetylase, EC 2.3.1.8
   Acetyl-CoA + Phosphate <=> Acetyl phosphate + Coenzyme A  (cytosol)
   Genes: WP_058005768.1

3. Succinyl-CoA:acetate CoA transferase, EC 2.8.3.18
   Acetate + Succinyl-CoA <=> Acetyl-CoA + Succinate  (cytosol)
   Genes: WP_058006934.1

4. Aldose reductase (acetol)
   Acetol + H+ + Nicotinamide adenine dinucleotide phosphate - reduced => (S)-Propane-1,2-diol + Nicotinamide adenine dinucleotide phosphate  (cytosol)

5. Lactate racemase, EC 5.1.2.1
   L-Lactate <=> D-Lactate  (cytosol)

6. Sodium transport out via ABC system, EC 3.6.3.15, 3.6.3.7
   ATP [cytosol] + H2O [cytosol] + Sodium [cytosol] => ADP [cytosol] + H+ [cytosol] + Phosphate [cytosol] + Sodium [extracellular space]
   Genes: WP_058004162.1 and WP_058004163.1

7. Oxaloacetate decarboxylase, EC 4.1.1.3
   H+ + Oxaloacetate => CO2 + Pyruvate  (cytosol)
   Genes: WP_058002545.1

8. Alcohol dehydrogenase  reverse rxn  acetaldehyde   ethanol, EC 1.1.1.71
   Acetaldehyde + H+ + Nicotinamide adenine dinucleotide - reduced => Ethanol + Nicotinamide adenine dinucleotide  (cytosol)
   Genes: WP_058006242.1

9. Alcohol dehydrogenase (ethanol), EC 1.1.1.71
   Ethanol + Nicotinamide adenine dinucleotide <=> Acetaldehyde + H+ + Nicotinamide adenine dinucleotide - reduced  (cytosol)
   Genes: WP_058004901.1 or WP_058006242.1

Subsystem: Pyruvate metabolism